UMP biosynthesis via salvage pathway in Candidatus Planktophila sulfonica

Class: Pyrimidine metabolism. Proteins placed by automatic annotation (unreviewed entries).

Sub-pathway: UMP from uracil
Step 1 of 1: uracil phosphoribosyltransferase (EC 2.4.2.9). Genes: upp (A1sIA56_06435, A0A249KI90)
  UMP + diphosphate = 5-phospho-alpha-D-ribose 1-diphosphate + uracil [RHEA:13017]
